Organism: Variovorax paradoxus B4, genome GCF_000463015.1 (Betaproteobacteria); 8 of 16 orthologous groups of one pathway present.

- RpoA, DNA-directed RNA polymerase, alpha subunit/40 kD subunit (COG0202): VAPA_RS25735 (WP_009124827.1, 329 aa)
- RpoB, DNA-directed RNA polymerase, beta subunit/140 kD subunit (COG0085): VAPA_RS03680 (WP_021005421.1, 1374 aa)
- RpoC, DNA-directed RNA polymerase, beta' subunit/160 kD subunit (COG0086): VAPA_RS03685 (WP_021005422.1, 1409 aa)
- RpoD, DNA-directed RNA polymerase, sigma subunit (sigma70/sigma32) (COG0568): VAPA_RS09120 (WP_230558982.1, 755 aa), VAPA_RS09310 (WP_021006514.1, 332 aa), VAPA_RS22450 (WP_021009060.1, 313 aa)
- RpoE, DNA-directed RNA polymerase specialized sigma subunit, sigma24 family (COG1595): VAPA_RS07150 (WP_230558976.1, 191 aa), VAPA_RS07350 (WP_021006136.1, 224 aa), VAPA_RS09930 (WP_051255378.1, 189 aa), VAPA_RS12335 (WP_021007103.1, 188 aa), VAPA_RS13795 (WP_021007393.1, 171 aa), VAPA_RS14170 (WP_041946117.1, 188 aa), VAPA_RS19045 (WP_021008396.1, 206 aa), VAPA_RS19140 (WP_021008415.1, 181 aa), VAPA_RS23510 (WP_021012511.1, 223 aa), VAPA_RS26315 (WP_021013031.1, 293 aa), VAPA_RS30945 (WP_021004177.1, 91 aa)
- RpoN, DNA-directed RNA polymerase specialized sigma subunit, sigma54 homolog (COG1508): VAPA_RS02720 (WP_021005237.1, 530 aa)
- RpoZ, DNA-directed RNA polymerase, subunit K/omega (COG1758): VAPA_RS22175 (WP_021009011.1, 67 aa)
- FliA, DNA-directed RNA polymerase specialized sigma subunit (COG1191): VAPA_RS21240 (WP_021008821.1, 243 aa)
Not found in this genome: RpoE (COG3343), RpoEps (COG5503), RpoF (COG1460), RPB5 (COG2012), RPB7 (COG1095), RPB9 (COG1594), RPB11 (COG1761), RPC10 (COG1996)

Pathway or system: RNA polymerase.
